Organism: Gopherus evgoodei. Proteins placed by automatic annotation (unreviewed entries).

Member: glycine hydroxymethyltransferase (EC 2.1.2.1). Genes: SHMT2 (A0A8C4VF69), SHMT1 (A0A8C4WFQ8)
  (6R)-5,10-methylene-5,6,7,8-tetrahydrofolate + glycine + H2O = (6S)-5,6,7,8-tetrahydrofolate + L-serine [RHEA:15481]
Member: methylenetetrahydrofolate reductase (NADPH) (EC 1.5.1.53); methylenetetrahydrofolate reductase [NAD(P)H] (EC 1.5.1.20). Genes: MTHFR (A0A8C4W7J5)
  (6S)-5-methyl-5,6,7,8-tetrahydrofolate + NADP(+) = (6R)-5,10-methylene-5,6,7,8-tetrahydrofolate + NADPH + H(+) [RHEA:19817]
Member: formate--tetrahydrofolate ligase (EC 6.3.4.3). Genes: MTHFD1L (A0A8C4WJ09)
  (6S)-5,6,7,8-tetrahydrofolate + formate + ATP = (6R)-10-formyltetrahydrofolate + ADP + phosphate [RHEA:20221]
Member: methenyltetrahydrofolate cyclohydrolase (EC 3.5.4.9); formate--tetrahydrofolate ligase (EC 6.3.4.3). Genes: MTHFD1 (A0A8C4VHD0)
  (6R)-5,10-methenyltetrahydrofolate + H2O = (6R)-10-formyltetrahydrofolate + H(+) [RHEA:23700]
  (6S)-5,6,7,8-tetrahydrofolate + formate + ATP = (6R)-10-formyltetrahydrofolate + ADP + phosphate [RHEA:20221]
Other members. Genes: MTHFD1L (A0A8C4WMY7)

Pathway: tetrahydrofolate interconversion (one-carbon metabolism) in Gopherus evgoodei.
